PWY-8359 in Minicystis rosea
Subsystem of Minicystis-rosea (paromita98/RECONSTRUCTION-OF-GENOME-SCALE-METABOLIC-MODEL), a genome-scale metabolic model of Minicystis rosea. It holds 4 reactions and 2 genes.

1. L-Serine hydro-lyase (adding homocysteine), EC 4.2.1.22, 4.2.1.21
   L-Serine + Homocysteine <=> H2O + Cystathionine  (cytosol)
   Genes: NZ_CP016211_1_11512699_11511356 or NZ_CP016211_1_14672590_14673942

2. L-Serine hydro-lyase (adding homocysteine), EC 4.2.1.22, 4.2.1.21
   L-Serine + Selenohomocysteine <=> H2O + Selenocystathionine  (cytosol)
   Genes: NZ_CP016211_1_11512699_11511356 or NZ_CP016211_1_14672590_14673942

3. L-serine hydro-lyase (adding hydrogen sulfide, L-cysteine-forming), EC 4.2.1.22, 4.2.1.21
   H+ + L-Serine + H2S <=> H2O + L-Cysteine  (cytosol)
   Genes: NZ_CP016211_1_11512699_11511356 or NZ_CP016211_1_14672590_14673942

4. L-serine hydro-lyase (adding homocysteine; L-cystathionine-forming), EC 4.2.1.22, 4.2.1.21
   L-Serine + Homocysteine <=> H2O + (2R)-2-azaniumyl-4-{[(2R)-2-azaniumyl-2-carboxylatoethyl]sulfanyl}butanoate  (cytosol)
   Genes: NZ_CP016211_1_11512699_11511356 or NZ_CP016211_1_14672590_14673942

Genes: NZ_CP016211_1_11512699_11511356, NZ_CP016211_1_14672590_14673942